Organism: Pyruvatibacter mobilis. Proteins placed by automatic annotation (unreviewed entries).

Sub-pathway: GMP from XMP (L-Gln route)
Step 1 of 1: GMP synthase (glutamine-hydrolyzing) (EC 6.3.5.2). Genes: guaA (GTQ45_07060, A0A845QAS6)
  XMP + L-glutamine + ATP + H2O = GMP + L-glutamate + AMP + diphosphate + 2 H(+) [RHEA:11680]

Pathway: GMP biosynthesis (purine metabolism) in Pyruvatibacter mobilis.
